Purine nucleoside salvage in Rubripirellula tenax

Class: Purine metabolism. Proteins placed by automatic annotation (unreviewed entries).

Other members. Genes: punA_1 (Poly51_14020, A0A5C6FA36), punA_2 (Poly51_14030, A0A5C6FEK5)
